1,6-anhydro-N-acetylmuramate degradation in Burkholderia dolosa

Class: Amino-sugar metabolism. Proteins placed by automatic annotation (unreviewed entries).

Member: anhydro-N-acetylmuramic acid kinase (EC 2.7.1.170). Genes: anmK (I6K02_09465, A0A892I3N0)
  1,6-anhydro-N-acetyl-beta-muramate + ATP + H2O = N-acetyl-D-muramate 6-phosphate + ADP + H(+) [RHEA:24952]
